One subsystem of Path2Models BMID000000142002, a genome-scale metabolic model of Staphylococcus carnosus (strain TM300): 16 reactions and 17 genes.
The model assigns no subsystems; reactions are grouped by the KEGG pathway of their KEGG reaction, so a group may be only a fragment of its pathway. Arrows are two-way because the pipeline did not curate directions.

1. 4-imidazolone-5-propanoate:oxygen oxidoreductase, EC 1.14.13.-, 1.17.3.2
   H2O + dioxygen + 4-Imidazolone-5-propanoate ⇌ hydrogen peroxide + hydantoin-5-propionate  (intracellular)
   Genes: Sca_2280
   KEGG R00069

2. 4-imidazolone-5-propanoate amidohydrolase, EC 3.5.2.7
   H(+) + H2O + 4-Imidazolone-5-propanoate ⇌ H(+) + N-formimidoyl-L-glutamate(1-)  (intracellular)
   Genes: Sca_1827
   KEGG R02288

3. N-Formimino-L-glutamate formiminohydrolase, EC 3.5.3.8
   H2O + N-formimidoyl-L-glutamate(1-) ⇌ formamide + L-glutamate  (intracellular)
   Genes: Sca_1831
   KEGG R02285

4. 5-Amino-2-oxopentanoate:2-oxoglutarate aminotransferase, EC 2.6.1.9
   3-(imidazol-4-yl)-2-oxopropyl phosphate(2-) + L-glutamate ⇌ L-histidinol phosphate(1-) + 2-oxoglutarate  (intracellular)
   Genes: Sca_0371 or Sca_0634
   KEGG R03243

5. R04558, EC 2.4.2.-, 4.1.3.-
   H(+) + D-erythro-1-(imidazol-4-yl)glycerol 3-phosphate(2-) + 5-amino-1-(5-phospho-D-ribosyl)imidazole-4-carboxamide(2-) + L-glutamate ⇌ 5-[(5-phospho-1-deoxy-D-ribulos-1-ylimino)methylamino]-1-(5-phospho-D-ribosyl)imidazole-4-carboxamide + L-glutamine zwitterion  (intracellular)
   Genes: Sca_0630 or Sca_0632
   KEGG R04558

6. N-(5'-Phospho-D-ribosylformimino)-5-amino-1- (5''-phospho-D-ribosyl)-4-imidazolecarboxamide ketol-isomerase, EC 5.3.1.16
   1-(5-phospho-D-ribosyl)-5-[(5-phospho-D-ribosylamino)methylideneamino]imidazole-4-carboxamide(4-) ⇌ 5-[(5-phospho-1-deoxy-D-ribulos-1-ylimino)methylamino]-1-(5-phospho-D-ribosyl)imidazole-4-carboxamide  (intracellular)
   Genes: Sca_0631
   KEGG R04640

7. 5-Formiminotetrahydrofolate:L-glutamate N-formiminotransferase, EC 2.1.2.5, 4.3.1.4
   L-glutamate + 5-formimidoyltetrahydrofolate(2-) ⇌ N-formimidoyl-L-glutamate(1-) + (6S)-5,6,7,8-tetrahydrofolate  (intracellular)
   Genes: Sca_1831
   KEGG R02287

8. 4,5-Dihydro-4-oxo-5-imidazolepropanoate hydro-lyase, EC 4.2.1.49
   H(+) + 4-Imidazolone-5-propanoate ⇌ H(+) + H2O + trans-urocanate  (intracellular)
   Genes: Sca_1828
   KEGG R02914

9. L-histidine ammonia-lyase (urocanate-forming), EC 4.3.1.3
   NH4(+) + trans-urocanate ⇌ L-histidine zwitterion  (intracellular)
   Genes: Sca_2466
   KEGG R01168

10. L-histidinal:NAD+ oxidoreductase, EC 1.1.1.23
   H2O + L-histidinal + NAD(+) ⇌ 2 H(+) + NADH(2-) + L-histidine zwitterion  (intracellular)
   Genes: Sca_0635
   KEGG R01163

11. Imidazole acetaldehyde:NAD+ oxidoreductase, EC 1.2.1.3
   2 H(+) + NADH(2-) + imidazole-4-acetate ⇌ imidazole-4-acetaldehyde + H2O + NAD(+)  (intracellular)
   Genes: Sca_1490 or Sca_1625 or Sca_2103
   KEGG R04065

12. L-Histidinol:NAD+ oxidoreductase, EC 1.1.1.23
   H(+) + NADH(2-) + L-histidinal ⇌ L-histidinol(1+) + NAD(+)  (intracellular)
   Genes: Sca_0635
   KEGG R03012

13. 1-(5-phospho-D-ribosyl)-ATP:diphosphate phospho-alpha-D-ribosyl-transferase, EC 2.4.2.17
   ATP + 5-phosphoribosyl diphosphate ⇌ diphosphate(3-) + 1-(5-phospho-D-ribosyl)-ATP  (intracellular)
   Genes: Sca_0636
   KEGG R01071

14. Phosphoribosyl-ATP pyrophosphohydrolase, EC 3.6.1.31
   H(+) + diphosphate(3-) + 1-(5-phosphoribosyl)-5'-AMP ⇌ 1-(5-phospho-D-ribosyl)-ATP + H2O  (intracellular)
   Genes: Sca_0629
   KEGG R04035

15. D-erythro-1-(Imidazol-4-yl)glycerol 3-phosphate hydro-lyase, EC 4.2.1.19
   3-(imidazol-4-yl)-2-oxopropyl phosphate(2-) + H2O ⇌ D-erythro-1-(imidazol-4-yl)glycerol 3-phosphate(2-)  (intracellular)
   Genes: Sca_0633
   KEGG R03457

16. 1-(5-phospho-D-ribosyl)-AMP 1,6-hydrolase, EC 3.5.4.19
   1-(5-phospho-D-ribosyl)-5-[(5-phospho-D-ribosylamino)methylideneamino]imidazole-4-carboxamide(4-) ⇌ 1-(5-phosphoribosyl)-5'-AMP + H2O  (intracellular)
   Genes: Sca_0629
   KEGG R04037

Genes: Sca_2280, Sca_1831, Sca_1827, Sca_1828, Sca_2466, Sca_1490, Sca_1625, Sca_2103, Sca_0636, Sca_0635, Sca_0371, Sca_0634, Sca_0633, Sca_0631, Sca_0629, Sca_0630, Sca_0632

Subsystem: Histidine metabolism